EMBL GEMs Streptacidiphilus albus JL83: 4 hydroxyphenylacetate catabolism
Organism: Streptacidiphilus albus JL83
6 reactions and 5 genes.
The model file names no subsystems; reactions are grouped by the subsystem or pathway that their identifiers have in BiGG, VMH, KEGG or MetaCyc, so a group may be only a fragment of its pathway.

1. 4 hydroxyphenylacetate 3 monooxygenase FADH2, EC 1.14.14.9
   FADH2 + O2 + 4-Hydroxyphenylacetate → FAD + H2O + 3-4-Dihydroxyphenylacetate  (cytosol)
   Genes: WP_063771404.1

2. 3 4 dihydroxyphenylacetate 2 3 dioxygenase, EC 1.13.11.15
   O2 + 3-4-Dihydroxyphenylacetate → H+ + 2-Hydroxy-5-carboxymethylmuconate-Semialdehyde  (cytosol)

3. 4 carboxy 2 hydroxymuconate 6 semialdehyde dehydrogenase, EC 1.2.1.60
   H2O + NAD+ + 2-Hydroxy-5-carboxymethylmuconate-Semialdehyde → 2 H+ + NADH + 5-Carboxymethyl-2-hydroxymuconate  (cytosol)
   Genes: WP_034087335.1

4. 5 carboxymethyl 2 hydroxymuconate delta isomerase, EC 5.3.3.10
   5-Carboxymethyl-2-hydroxymuconate → 5-Carboxy-2-oxohept-3-enedioate  (cytosol)

5. 5 carboxy 2 oxohept 3 enedioate decarboxylation
   H+ + 5-Carboxy-2-oxohept-3-enedioate → CO2 + 2-Hydroxyhepta-2-4-dienedioate  (cytosol)
   Genes: WP_034089940.1 or WP_034090900.1

6. 4 hydroxyphenylacetate 3 monooxygenase nadh, EC 1.14.14.9
   H+ + NADH + O2 + 4-Hydroxyphenylacetate → H2O + NAD+ + 3-4-Dihydroxyphenylacetate  (cytosol)
   Genes: WP_063771404.1 or (WP_063771404.1 and WP_081982419.1)

Genes: WP_063771404.1, WP_034087335.1, WP_081982419.1, WP_034089940.1, WP_034090900.1